One subsystem of 1433513.3 (emmamglass/ProbioticsAndWomensHealth), a genome-scale metabolic model of Streptococcus gwangjuensis: 17 reactions and 10 genes.
The model file names no subsystems; reactions are grouped by the subsystem or pathway that their identifiers have in BiGG, VMH, KEGG or MetaCyc, so a group may be only a fragment of its pathway.
Identifiers like sgw:D7D53_03615 are KEGG genes, often of other species, which seem to stand in for this genome's matching genes.

1. (2R,3S)-3-isopropylmalate:NAD+ oxidoreductase, EC 1.1.1.85
   NAD + 3-Isopropylmalate ⇌ NADH + H+ + 2-isopropyl-3-oxosuccinate  (cytosol)
   Genes: sgw:D7D53_03615

2. (R)-2,3-Dihydroxy-3-methylbutanoate:NADP+ oxidoreductase, EC 1.1.1.86
   NADP + 2,3-Dihydroxy-isovalerate ⇌ NADPH + H+ + 2-Oxo-3-hydroxyisovalerate  (cytosol)
   Genes: smb:smi_1823

3. (S)-2-Acetolactate methylmutase, EC 1.1.1.86, 5.4.99.3
   (2S)-2-hydroxy-2-methyl-3-oxobutanoate ⇌ 2-Oxo-3-hydroxyisovalerate  (cytosol)
   Genes: smb:smi_1823

4. (R)-2,3-Dihydroxy-3-methylpentanoate:NADP+ oxidoreductase, EC 1.1.1.86
   2,3-Dihydroxy-3-methylvalerate + NADP ⇌ NADPH + H+ + (R)-3-Hydroxy-3-methyl-2-oxopentanoate  (cytosol)
   Genes: smb:smi_1823

5. (S)-2-Aceto-2-hydroxybutanoate:NADP+ oxidoreductase (isomerizing), EC 1.1.1.86, 5.4.99.3
   2-Aceto-2-hydroxybutanoate ⇌ (R)-3-Hydroxy-3-methyl-2-oxopentanoate  (cytosol)
   Genes: smb:smi_1823

6. (S)-2-acetolactate pyruvate-lyase (carboxylating), EC 2.2.1.6, 4.1.3.18
   2 Pyruvate + H+ → CO2 + (2S)-2-hydroxy-2-methyl-3-oxobutanoate  (cytosol)
   Genes: smb:smi_1825 or spn:SP_0446

7. (R)-2,3-Dihydroxy-3-methylbutanoate:NADP+ oxidoreductase (isomerizing), EC 1.1.1.86
   (2S)-2-hydroxy-2-methyl-3-oxobutanoate + NADPH + H+ ⇌ (2R)-2,3-dihydroxy-3-methylbutanoate + NADP  (cytosol)
   Genes: smb:smi_1823

8. (R)-2,3-Dihydroxy-3-methylbutanoate hydro-lyase, EC 4.2.1.9
   (2R)-2,3-dihydroxy-3-methylbutanoate → H2O + 3-Methyl-2-oxobutanoate  (cytosol)
   Genes: stv:V470_00535

9. Valine--Pyruvate Aminotransferase, EC 2.6.1.66
   L-Valine + Pyruvate ⇌ L-Alanine + 3-Methyl-2-oxobutanoate  (cytosol)
   Genes: lrn:CMV25_06685 or sgw:D7D53_07760

10. 2-Isopropylmalate Synthase, EC 2.3.3.13, 4.1.3.12
   H2O + Acetyl-CoA + 3-Methyl-2-oxobutanoate → CoA + H+ + 2-Isopropylmalate  (cytosol)
   Genes: sgw:D7D53_03610

11. Isopropylmalate Isomerase, EC 4.2.1.33
   2-Isopropylmalate ⇌ 2-Isopropylmaleate + H2O  (cytosol)
   Genes: sgw:D7D53_03625 or sgw:D7D53_03630

12. Isopropylmalate Isomerase, EC 4.2.1.33
   3-Isopropylmalate ⇌ H2O + 2-Isopropylmaleate  (cytosol)
   Genes: sgw:D7D53_03625 or sgw:D7D53_03630

13. Dihydroxy-Acid Dehydratase, EC 4.2.1.9
   2,3-Dihydroxy-3-methylvalerate → H2O + 3MOP  (cytosol)
   Genes: stv:V470_00535

14. (R)-2-Methylmalate Hydro-Lyase, EC 4.2.1.35
   D-Citramalate ⇌ H2O + Citraconate  (cytosol)
   Genes: sgw:D7D53_03625 or sgw:D7D53_03630

15. 2-methylmaleate hydratase
   Citraconate + H2O ⇌ D-erythro-3-Methylmalate  (cytosol)
   Genes: sgw:D7D53_03625 or sgw:D7D53_03630

16. (2R,3S)-3-methylmalate:NAD+ oxidoreductase, EC 1.1.1.85
   D-erythro-3-Methylmalate + NAD → CO2 + 2-Oxobutyrate + NADH  (cytosol)
   Genes: sgw:D7D53_03615

17. Acetolactate Synthase, EC 2.2.1.6
   Pyruvate + H+ + 2-Oxobutyrate ⇌ CO2 + 2-Aceto-2-hydroxybutanoate  (cytosol)
   Genes: smb:smi_1825 or spn:SP_0446

Subsystem: Valine, leucine and isoleucine biosynthesis